# Cell cycle organisation > organellar DNA replication > genome stability maintenance

Organism: Chara braunii
Source: MapMan bin assignment (PLAZA 5.0)

Cell cycle organisation > organellar DNA replication > genome stability maintenance > recombinase (RecA) (1):
CBR_g44924

Cell cycle organisation > organellar DNA replication > genome stability maintenance > RecA-activity effector (RadA) (1):
CBR_g52747

Identifier: 13.5.8
Parent bin: Cell cycle organisation > organellar DNA replication
Child terms with annotated genes: Cell cycle organisation > organellar DNA replication > genome stability maintenance > recombinase (RecA) (1); Cell cycle organisation > organellar DNA replication > genome stability maintenance > RecA-activity effector (RadA) (1)
